DTTP biosynthesis in Sphingobacterium alimentarium

Class: Pyrimidine metabolism. Proteins placed by automatic annotation (unreviewed entries).

Member: thymidylate synthase (EC 2.1.1.45). Genes: thyA (EDC17_102437, A0A4R3VXF4)
  dUMP + (6R)-5,10-methylene-5,6,7,8-tetrahydrofolate = 7,8-dihydrofolate + dTMP [RHEA:12104]
